# Pyrimidine metabolism - Pyrus communis (pear)
KEGG pathway pcox00240
Organism: Pyrus communis (pear) (Eukaryotes > Plants > Eudicots > Rose family)
Genes are placed on KEGG's reference pathway by orthology. The organism may not use every step.
Only part of this genome's gene assignments is listed here.
Class: Metabolism > Nucleotide metabolism

[Pyrimidine ribonucleotide biosynthesis, UMP => UDP/UTP,CDP/CTP (module M00052, complete in this genome)]
1) UMP <=> UDP. ATP + UMP <=> ADP + UDP (R00158, EC 2.7.4.14, 2.7.4.22). Catalysed by uridylate kinase: 137711042; UMP-CMP kinase: 137739390.
2) UDP <=> UTP. ATP + UDP <=> ADP + UTP (R00156, EC 2.7.4.6). Catalysed by nucleoside-diphosphate kinase: NDPK2 (137712091), 137713086.
3) UTP => CTP. ATP + UTP + Ammonia <=> ADP + Orthophosphate + CTP (R00571, EC 6.3.4.2). Catalysed by CTP synthase: 137724491. Alternatively: ATP + UTP + L-Glutamine + H2O <=> ADP + Orthophosphate + CTP + L-Glutamate (R00573, EC 6.3.4.2). Catalysed by CTP synthase: 137724491.
4) CTP <=> CDP. ATP + CDP <=> ADP + CTP (R00570, EC 2.7.4.6). Catalysed by nucleoside-diphosphate kinase: NDPK2, 137713086.

[Pyrimidine degradation, uracil => beta-alanine, thymine => 3-aminoisobutanoate (module M00046, complete in this genome)]
1) Uracil <=> 5,6-Dihydrouracil. Reaction R00978 or R00977.
2) 5,6-Dihydrouracil <=> 3-Ureidopropionate. 5,6-Dihydrouracil + H2O <=> 3-Ureidopropionate (R02269, EC 3.5.2.2). Catalysed by dihydropyrimidinase: PYD2 (137715536).
3) 3-Ureidopropionate => beta-Alanine. 3-Ureidopropionate + H2O <=> beta-Alanine + CO2 + Ammonia (R00905, EC 3.5.1.6). Catalysed by beta-ureidopropionase: BETA-UP (137728958).
4) New starting compound: Thymine <=> (R)-5,6-Dihydrothymine. Reaction R01415 or R11026.
5) (R)-5,6-Dihydrothymine <=> (R)-3-Ureidoisobutyrate. (R)-5,6-Dihydrothymine + H2O <=> (R)-3-Ureidoisobutyrate (R03055, EC 3.5.2.2). Catalysed by dihydropyrimidinase: PYD2.
6) (R)-3-Ureidoisobutyrate => (R)-3-Amino-2-methylpropanoate. (R)-3-Ureidoisobutyrate + H2O <=> (R)-3-Amino-2-methylpropanoate + CO2 + Ammonia (R04666, EC 3.5.1.6). Catalysed by beta-ureidopropionase: BETA-UP.

[Pyrimidine deoxyribonucleotide biosynthesis, UDP => dTTP (module M00938, complete in this genome)]
1) UDP => dUDP. Reaction R02018.
2) dUDP <=> dUTP. ATP + dUDP <=> ADP + dUTP (R02331, EC 2.7.4.6). Catalysed by nucleoside-diphosphate kinase: NDPK2, 137713086.
3) dUTP => dUMP. Reaction R02100.
4) dUMP => dTMP. Reaction R02101 or R06613.
5) dTMP => dTDP. ATP + dTMP <=> ADP + dTDP (R02094, EC 2.7.4.9). Catalysed by dTMP kinase: ZEU1 (137708440).
6) dTDP <=> dTTP. ATP + dTDP <=> ADP + dTTP (R02093, EC 2.7.4.6). Catalysed by nucleoside-diphosphate kinase: NDPK2, 137713086.

[Further reactions]
  L-Glutamine => Carbamoyl phosphate. 2 ATP + L-Glutamine + HCO3- + H2O <=> 2 ADP + Orthophosphate + L-Glutamate + Carbamoyl phosphate (R00575, EC 6.3.5.5). Catalysed by carbamoyl-phosphate synthase small subunit: 137742693.
  Carbamoyl phosphate => N-Carbamoyl-L-aspartate. Carbamoyl phosphate + L-Aspartate <=> Orthophosphate + N-Carbamoyl-L-aspartate (R01397, EC 2.1.3.2). Catalysed by aspartate carbamoyltransferase catalytic subunit: PYRB (137711642).
  N-Carbamoyl-L-aspartate <=> (S)-Dihydroorotate. (S)-Dihydroorotate + H2O <=> N-Carbamoyl-L-aspartate (R01993, EC 3.5.2.3). Catalysed by dihydroorotase: PYR4 (137740811).
  (S)-Dihydroorotate <=> Orotate. (S)-Dihydroorotate + Quinone <=> Orotate + Hydroquinone (R01868, EC 1.3.5.2). Catalysed by dihydroorotate dehydrogenase: 137729926.
  Orotate + 5-Phospho-alpha-D-ribose 1-diphosphate <=> Orotidine 5'-phosphate. Orotidine 5'-phosphate + Diphosphate <=> Orotate + 5-Phospho-alpha-D-ribose 1-diphosphate (R01870, EC 2.4.2.10). Catalysed by uridine monophosphate synthetase: 137739290.
  Orotidine 5'-phosphate => UMP. Orotidine 5'-phosphate <=> UMP + CO2 (R00965, EC 4.1.1.23). Catalysed by uridine monophosphate synthetase: 137739290.
  Uridine => UMP. ATP + Uridine <=> ADP + UMP (R00964, EC 2.7.1.48). Catalysed by uridine kinase: 137737677, 137739239, 137740963.
  Uridine => UMP. UTP + Uridine <=> UDP + UMP (R00967). Catalysed by uridine kinase: 137737677, 137739239, 137740963.
  Uridine => UMP. GTP + Uridine <=> GDP + UMP (R00968, EC 2.7.1.48). Catalysed by uridine kinase: 137737677, 137739239, 137740963.
  Uridine => UMP. ITP + Uridine <=> IDP + UMP (R00970). Catalysed by uridine kinase: 137737677, 137739239, 137740963.
  Uridine => UMP. dGTP + Uridine <=> dGDP + UMP (R01880). Catalysed by uridine kinase: 137737677, 137739239, 137740963.
  Uridine => UMP. dTTP + Uridine <=> dTDP + UMP (R02097). Catalysed by uridine kinase: 137737677, 137739239, 137740963.
  Uridine => UMP. dCTP + Uridine <=> dCDP + UMP (R02327). Catalysed by uridine kinase: 137737677, 137739239, 137740963.
  Uridine => UMP. dUTP + Uridine <=> dUDP + UMP (R02332). Catalysed by uridine kinase: 137737677, 137739239, 137740963.
  dUMP => dUDP. ATP + dUMP <=> ADP + dUDP (R02098, EC 2.7.4.9). Catalysed by dTMP kinase: ZEU1.
  dUMP => Deoxyuridine. dUMP + H2O <=> Deoxyuridine + Orthophosphate (R02102, EC 3.1.3.89). Catalysed by 5'-deoxynucleotidase: 137737838.
  Deoxyuridine => dUMP. ATP + Deoxyuridine <=> ADP + dUMP (R02099, EC 2.7.1.21). Catalysed by thymidine kinase: 137729377.
  dTMP => Thymidine. dTMP + H2O <=> Thymidine + Orthophosphate (R01569, EC 3.1.3.89). Catalysed by 5'-deoxynucleotidase: 137737838.
  Thymidine => dTMP. ATP + Thymidine <=> ADP + dTMP (R01567, EC 2.7.1.21). Catalysed by thymidine kinase: 137729377.
  dTTP => dTMP. dTTP + H2O <=> dTMP + Diphosphate (R11323, EC 3.6.1.9). Catalysed by ectonucleotide pyrophosphatase/phosphodiesterase family member 1/3: 137747687.
  UTP => UMP. UTP + H2O <=> UMP + Diphosphate (R00662, EC 3.6.1.9). Catalysed by ectonucleotide pyrophosphatase/phosphodiesterase family member 1/3: 137747687.
  CTP => CMP. CTP + H2O <=> CMP + Diphosphate (R00515, EC 3.6.1.9). Catalysed by ectonucleotide pyrophosphatase/phosphodiesterase family member 1/3: 137747687.
  Cytidine => CMP. ATP + Cytidine <=> ADP + CMP (R00513, EC 2.7.1.48). Catalysed by uridine kinase: 137737677, 137739239, 137740963.
  Cytidine => CMP. UTP + Cytidine <=> UDP + CMP (R00516). Catalysed by uridine kinase: 137737677, 137739239, 137740963.
  CMP <=> CDP. ATP + CMP <=> ADP + CDP (R00512, EC 2.7.4.14). Catalysed by UMP-CMP kinase: 137739390.
  dCDP <=> dCTP. ATP + dCDP <=> ADP + dCTP (R02326, EC 2.7.4.6). Catalysed by nucleoside-diphosphate kinase: NDPK2, 137713086.
  dCTP => dCMP. dCTP + H2O <=> dCMP + Diphosphate (R01668, EC 3.6.1.12). Catalysed by dCTP diphosphatase: 137730265.
  dCMP => Deoxycytidine. dCMP + H2O <=> Deoxycytidine + Orthophosphate (R01664, EC 3.1.3.89). Catalysed by 5'-deoxynucleotidase: 137737838.
  dCMP <=> dCDP. ATP + dCMP <=> ADP + dCDP (R01665, EC 2.7.4.14). Catalysed by UMP-CMP kinase: 137739390.
  2'-Deoxy-5-hydroxymethylcytidine-5'-diphosphate => 2'-Deoxy-5-hydroxymethylcytidine-5'-triphosphate. 2'-Deoxy-5-hydroxymethylcytidine-5'-diphosphate + ATP <=> 2'-Deoxy-5-hydroxymethylcytidine-5'-triphosphate + ADP (R00139, EC 2.7.4.6). Catalysed by nucleoside-diphosphate kinase: NDPK2, 137713086.
  Cytidine => CMP. GTP + Cytidine <=> GDP + CMP (R00517, EC 2.7.1.48). Catalysed by uridine kinase: 137737677, 137739239, 137740963.
  Cytidine => CMP. dATP + Cytidine <=> dADP + CMP (R01548). Catalysed by uridine kinase: 137737677, 137739239, 137740963.
  Cytidine => CMP. dGTP + Cytidine <=> dGDP + CMP (R02091). Catalysed by uridine kinase: 137737677, 137739239, 137740963.
  Cytidine => CMP. dCTP + Cytidine <=> dCDP + CMP (R02371). Catalysed by uridine kinase: 137737677, 137739239, 137740963.
  Cytidine => CMP. dUTP + Cytidine <=> dUDP + CMP (R02372). Catalysed by uridine kinase: 137737677, 137739239, 137740963.

[Modules complete in this genome]
  Pyrimidine degradation, uracil => beta-alanine, thymine => 3-aminoisobutanoate (M00046)
  Pyrimidine ribonucleotide biosynthesis, UMP => UDP/UTP,CDP/CTP (M00052)
  Pyrimidine deoxyribonucleotide biosynthesis, UDP => dTTP (M00938)
